reactive oxygen species degradation

Organism: Amaranthus hypochondriacus
Source: AhypochondriacusCyc enzyme list, placed on PMN pathways by enzyme name (computationally predicted pathway/genome database)

Reaction steps:
[superoxide radicals degradation]
1. 2 superoxide + 2 H+ => hydrogen peroxide + dioxygen (EC 1.15.1.1; SUPEROX-DISMUT-RXN; location: periplasm (sensu Gram-negative Bacteria), cytosol)
   enzyme: superoxide dismutase, encoded by AH001228, AH018780, AH019268, AH012119, AH011513, AH007534, AH006896
2. 2 hydrogen peroxide => 2 H2O + dioxygen (EC 1.11.1.6, 1.11.1.21; CATAL-RXN; location: periplasm (sensu Gram-negative Bacteria), cytosol)
   enzyme: catalase, encoded by AH023731, AH023733
3. hydrogen peroxide + Fe2+ => hydroxyl radical + OH- + Fe3+ (RXN-12540; spontaneous)
   follows step 1
4. 2 glutathione + hydrogen peroxide => glutathione disulfide + 2 H2O (EC 1.11.1.9; GLUTATHIONE-PEROXIDASE-RXN)
   enzyme: glutathione peroxidase, encoded by AH012904, AH003173, AH012906, AH018630, AH019000, AH011608, AH004054, AH003172
   follows step 1

Genes (17): AH001228, AH018780, AH019268, AH012119, AH011513, AH007534, AH006896, AH023731, AH023733, AH012904, AH003173, AH012906, AH018630, AH019000, AH011608, AH004054, AH003172

Identifier: DETOX1-PWY-1
Synonyms: removal of superoxide radicals
Pathway class: Reactive Oxygen Species Degradation
Sub-pathways: superoxide radicals degradation
Evidence in the reference record: computational
